Pathway: Exopolysaccharide biosynthesis - Promethearchaeum syntrophicum
KEGG pathway psyt00543
Organism: Promethearchaeum syntrophicum (Prokaryotes > Archaea > Promethearchaeota > Promethearchaeum)
Derived from the reference map by orthology, which does not show that the pathway is active here.
Class: Metabolism > Glycan biosynthesis and metabolism

Extracellular polysaccharides or exopolysaccharides (EPS) are diverse macromolecules synthesized by microorganisms and secreted into the surrounding environment. Major parts of biofilms for bacterial communities are formed by exopolysaccharides, such as colonic acid, alginate, Psl polysaccharide, poly-N-acetyl-glucosamine and vibrio polysaccharide. Other examples of EPSs include amylovoran and stewartan in plant-pathogenic bacteria, as well as industrially used xanthan.

## Genes
* cysE (DSAG12_02057): serine acetyltransferase [K00640; EC 2.3.1.30]
